DTDP-L-rhamnose biosynthesis in Streptomyces griseoflavus Tu4000

Class: Carbohydrate biosynthesis. Proteins placed by automatic annotation (unreviewed entries).

Member: dTDP-4-dehydrorhamnose 3,5-epimerase (EC 5.1.3.13). Genes: SSRG_01372 (D9XNM1), SSRG_04189 (D9Y1M0)
  dTDP-4-dehydro-6-deoxy-alpha-D-glucose = dTDP-4-dehydro-beta-L-rhamnose [RHEA:16969]
Other members. Genes: SSRG_04188 (D9Y1L9)
